Guanine degradation in Tateyamaria omphalii

Class: Purine metabolism. Proteins placed by automatic annotation (unreviewed entries).

Sub-pathway: xanthine from guanine
Step 1 of 1: guanine deaminase (EC 3.5.4.3). Genes: BWR18_04025 (A0A1P8MSK8)
  guanine + H2O + H(+) = xanthine + NH4(+) [RHEA:14665]
